Sulfur relay system - Fructilactobacillus vespulae
KEGG pathway fvs04122
Organism: Fructilactobacillus vespulae (Prokaryotes > Bacteria > Bacilli > Fructilactobacillus)
Derived from the reference map by orthology, which does not show that the pathway is active here.
Only part of this genome's gene assignments is listed here.
Class: Genetic Information Processing > Folding, sorting and degradation

Ubiquitin and ubiquitin-like proteins (Ubls) are signalling messengers that control many cellular functions, such as cell proliferation, apoptosis, and DNA repair. It is suggested that Ub-protein modification evolved from prokaryotic sulfurtransfer systems. Molybdenum cofactor (Moco) and thiamin are sulfur-containing cofactors whose biosynthesis includes a key sulfur transfer step that uses unique sulfur carrier proteins, MoaD and ThiS. Ubiquitin, MoaD, and ThiS are all structurally related proteins whose C-termini are activated through adenylation by homologous E1-like enzymes. s2T biosynthesis may share similar chemistry with Moco and thiamin synthesis. In Saccharomyces cerevisiae, Urm1 and Uba4 function as part of a ubl protein conjugation system, though they have sequence homology to bacterial sulfur-transfer enzymes and the ability to function in sulfur transfer.

## Genes
* mnmA (R4B61_04470): tRNA-uridine 2-sulfurtransferase [K00566; EC 2.8.1.13]
* thiI (R4B61_04755): tRNA uracil 4-sulfurtransferase [K03151; EC 2.8.1.4]
